A KEGG organism pathway
Organism: Anopheles coluzzii (Eukaryotes > Animals > Insects > Diptera)
Derived from the reference map by orthology, which does not show that the pathway is active here.
Only part of this genome's gene assignments is listed here.

[Interactions and regulation (reference wiring, genes placed by orthology)]
  Cbp80 binds Cbp20 and Upf1.
  Cpsf5 binds Cpsf6.
  cbc binds Pcf11.
  The complex of Fip1 + Cpsf73 + CPSF2 + CPSF1 + Clp binds the complex of Wdr33 + Wdr82 + Pp1-87B + Ssu72.
  nxf2 binds Nxt1.
  Sym binds the complex of CstF50 + su(f).
  120954644 [ETF1] binds the complex of Upf1 + Upf2 + Upf3.
  The complex of Upf1 + Upf2 + Upf3 binds eRF3.
  nonC binds mts group (mts, tws, Pp2A-29B, 120959206 [PPP2R5]).
  nonC activates Upf1 by phosphorylation and binding.
  mts group binds Smg5 and Smg6.
  Smg5 binds Upf1.
  Smg6 binds Upf1.
  HBS1 binds pelo.

[Genes]
  Rnmt (120953290): mRNA (guanine-N7-)-methyltransferase [K00565; EC 2.1.1.56]
  120954644: peptide chain release factor subunit 1 [K03265]
  eRF3 (120958434): peptide chain release factor subunit 3 [K03267]
  Pp2A-29B (120955486): serine/threonine-protein phosphatase 2A regulatory subunit A [K03456]
  tws (120951677): serine/threonine-protein phosphatase 2A regulatory subunit B [K04354]
  mts (120960053): serine/threonine-protein phosphatase 2A catalytic subunit [K04382; EC 3.1.3.16]
  Sym (120947743): symplekin [K06100]
  Pp1-87B (120955620): serine/threonine-protein phosphatase alpha-2 isoform isoform X1 [K06269; EC 3.1.3.16]
  pelo (120955059): protein pelota [K06965]
  nonC (120960212): serine/threonine-protein kinase SMG1 [K08873; EC 2.7.11.1]
  Smg6 (120950294): protein SMG6 [K11124; EC 3.1.-.-]
  Smg5 (120955243): protein SMG5 [K11125]
  120959206: serine/threonine-protein phosphatase 2A 56 kDa regulatory subunit gamma isoform-like isoform X1 [K11584]
  Hel25E (120957484): ATP-dependent RNA helicase UAP56/SUB2 [K12812; EC 5.6.2.7]
  tsu (120949789): RNA-binding protein 8A [K12876]
  mago (120958031): protein mago nashi [K12877]
  Ref1 (120947938): THO complex subunit 4 [K12881]
  Cbp80 (120948518): nuclear cap-binding protein subunit 1 [K12882]
  Cbp20 (120951855): nuclear cap-binding protein subunit 2 [K12883]
  120948539: ATP-dependent RNA helicase [K13025; EC 5.6.2.7]
  caz (120948303): RNA-binding protein FUS [K13098]
  Pnn (120948524): pinin [K13114]
  Srrm1 (120948647): serine/arginine repetitive matrix protein 1 [K13171]
  mRNA-cap (120952170): mRNA-capping enzyme [K13917; EC 2.7.7.50, 3.6.1.74]
  nxf2 (120951684): nuclear RNA export factor 2 [K14284]
  Nxt1 (120958279): NTF2-related export protein 1/2 [K14285]
  Pym (120961098): partner of Y14 and mago [K14294]
  120956532: protein CASC3 [K14323]
  Bin1 (120947417): histone deacetylase complex subunit SAP18 [K14324]
  RnpS1 (120959987): RNA-binding protein with serine-rich domain 1 [K14325]
  Upf1 (120961572): regulator of nonsense transcripts 1 [K14326; EC 5.6.2.5, 5.6.2.3]
  Upf2 (120953079): regulator of nonsense transcripts 2 [K14327]
  Upf3 (120961047): regulator of nonsense transcripts 3 [K14328]
  hrg (120951198): poly(A) polymerase [K14376; EC 2.7.7.19]
  Pabp2 (120951738): polyadenylate-binding protein 2 [K14396]
  Cpsf5 (120961654): cleavage and polyadenylation specificity factor subunit 5 [K14397]
  Cpsf6 (120951991): cleavage and polyadenylation specificity factor subunit 6/7 [K14398]
  cbc (120953964): polyribonucleotide 5'-hydroxyl-kinase [K14399; EC 2.7.1.78]
  Pcf11 (120949766): pre-mRNA cleavage complex 2 protein Pcf11 [K14400]
  CPSF1 (120957756): cleavage and polyadenylation specificity factor subunit 1 [K14401]
  CPSF2 (120947603): cleavage and polyadenylation specificity factor subunit 2 [K14402]
  Cpsf73 (120952809): cleavage and polyadenylation specificity factor subunit 3 [K14403; EC 3.1.27.-]
  Clp (120949013): cleavage and polyadenylation specificity factor subunit 4 [K14404]
  Fip1 (120961614): pre-mRNA 3'-end-processing factor FIP1 [K14405]
  CstF50 (120952496): cleavage stimulation factor subunit 1 [K14406]
  su(f) (120947248): cleavage stimulation factor subunit 3 [K14408]
  msi (120952479): RNA-binding protein Musashi homolog 1 [K14411]
  HBS1 (120948905): elongation factor 1 alpha-like protein [K14416]
  Wdr82 (120958757): COMPASS component SWD2 [K14962]
  Wdr33 (120949721): polyadenylation factor subunit 2 [K15542]
  Ssu72 (120959540): RNA polymerase II subunit A C-terminal domain phosphatase SSU72 [K15544; EC 3.1.3.16]
  Dbp80 (120950258): ATP-dependent RNA helicase DDX19/DBP5 [K18655; EC 5.6.2.7]
  Gle1 (120955794): nucleoporin GLE1 [K18723]
  120949113: TAR DNA-binding protein 43 [K23600]

The pathway described above: mRNA surveillance pathway - Anopheles coluzzii
KEGG pathway acoz03015
Class: Genetic Information Processing > Translation
